Secondary transporters in Streptobacillus hongkongensis DSM 26322
Subsystem of EMBL GEMs Streptobacillus hongkongensis DSM 26322, a genome-scale metabolic model of Streptobacillus hongkongensis DSM 26322. It holds 3 reactions and 1 gene.
The model file names no subsystems; reactions are grouped by the subsystem or pathway that their identifiers have in BiGG, VMH, KEGG or MetaCyc, so a group may be only a fragment of its pathway.

1. Chorismate transport inout via proton symport
   H+ [extracellular space] + Chorismate [extracellular space] <=> Chorismate [cytosol] + H+ [cytosol]

2. 2-dehydro-3-deoxy-D-gluconate transport via proton symport, reversible
   2-Dehydro-3-deoxy-D-gluconate [extracellular space] + H+ [extracellular space] <=> 2-Dehydro-3-deoxy-D-gluconate [cytosol] + H+ [cytosol]

3. D sorbitol transport in via proton symport
   H+ [extracellular space] + D-Sorbitol [extracellular space] => H+ [cytosol] + D-Sorbitol [cytosol]
   Genes: WP_066893943.1